# Bacterial secretion system - Sphingobium yanoikuyae
KEGG pathway sya03070
Organism: Sphingobium yanoikuyae (Prokaryotes > Bacteria > Alphaproteobacteria > Sphingobium)
The steps and any description are KEGG's general ones. This genome's genes are matched to them by orthology.
Class: Environmental Information Processing > Membrane transport

Gram-negative bacteria secrete a wide range of proteins whose functions include biogenesis of organelles, such as pilli and flagella, nutrient acquisition, virulence, and efflux of drugs and other toxins. Six distinct secretion systems have been shown to mediate protein export through the inner and outer membranes of Gram-negative bacteria. These pathways are highly conserved throughout the Gram-negative bacterial species. In Gram-positive bacteria, secreted proteins are commonly translocated across the single membrane by the Sec pathway or the two-arginine (Tat) pathway.

Genes:
A6768_01125: hypothetical protein [K12340]
A6768_14640: secretion protein HylD [K11003]
A6768_14645: type I secretion system permease/ATPase [K11004]
gspD (A6768_10015): type II secretion system protein GspD [K02453]
A6768_10020: secretion system protein C [K02452]
gspF (A6768_10005): type II secretion system protein GspF [K02455]
gspG (A6768_10000): type II secretion system protein GspG [K02456]
gspH (A6768_09995): type II secretion system protein GspH [K02457]
gspI (A6768_09990): type II secretion system protein GspI [K02458]
gspJ (A6768_09985): type II secretion system protein GspJ [K02459]
A6768_09980: general secretion pathway protein GspK [K02460]
A6768_09975: general secretion pathway protein GspL [K02461]
A6768_09970: type II secretory protein PulM [K02462]
gspE (A6768_10010): type II secretion system protein GspE [K02454; EC 7.4.2.8]
secD (A6768_18910): protein translocase subunit SecD [K03072]
secF (A6768_18905): protein translocase subunit SecF [K03074]
secE (A6768_14730): preprotein translocase subunit SecE [K03073]
secG (A6768_02845): preprotein translocase subunit SecG [K03075]
A6768_18720: preprotein translocase subunit SecY [K03076]
yajC (A6768_18915): preprotein translocase subunit YajC [K03210]
A6768_24550: membrane protein insertase YidC [K03217]
A6768_08620: preprotein translocase subunit SecA [K03070; EC 7.4.2.8]
A6768_00410: signal recognition particle-docking protein FtsY [K03110]
A6768_00030: protein-export chaperone SecB [K03071]
A6768_15700: signal recognition particle protein [K03106; EC 3.6.5.4]
A6768_15110: twin-arginine translocase TatA/TatE family subunit [K03116]
A6768_15105: translocase [K03117]
tatC (A6768_15100): twin-arginine translocase subunit TatC [K03118]
